Selenocysteinyl-tRNA(Sec) biosynthesis in Knoellia locipacati

Class: Aminoacyl-tRNA biosynthesis. Proteins placed by automatic annotation (unreviewed entries).

Sub-pathway: L-seryl-tRNA(Sec) from L-serine and tRNA(Sec)
Step 1 of 1: serine--tRNA ligase (EC 6.1.1.11). Genes: serS (KLO01_14970, A0A512SZY4)
  tRNA(Ser) + L-serine + ATP = L-seryl-tRNA(Ser) + AMP + diphosphate + H(+) [RHEA:12292]
  tRNA(Sec) + L-serine + ATP = L-seryl-tRNA(Sec) + AMP + diphosphate + H(+) [RHEA:42580]
